Translation factors in Candidatus Bathyarchaeota archaeon

Genome GCA_020344435.1 (Other_Archaea); 7 of 21 orthologous groups present.

- SUI1, Translation initiation factor 1 (eIF-1/SUI1) (COG0023): JSW53_03590 (UCC34080.1, 102 aa)
- Efp, Translation elongation factor P (EF-P)/translation initiation factor 5A (eIF-5A) (COG0231): JSW53_00215 (UCC33474.1, 131 aa)
- FusA, Translation elongation factor EF-G, a GTPase (COG0480): JSW53_05465 (UCC33219.1, 737 aa)
- SUI2, Translation initiation factor 2, alpha subunit (eIF-2alpha) (COG1093): JSW53_05810 (UCC33281.1, 263 aa)
- GCD2, Translation initiation factor 2B subunit, eIF-2B alpha/beta/delta family (COG1184): JSW53_03075 (UCC33997.1, 306 aa), JSW53_03190 (UCC34018.1, 334 aa)
- EFB1, Translation elongation factor EF-1beta (COG2092): JSW53_04580 (UCC33067.1, 90 aa)
- GCD11, Translation initiation factor 2, gamma subunit (eIF-2gamma, GTPase) (COG5257): JSW53_04815 (UCC33105.1, 420 aa)
Not found in this genome: TufA (COG0050), Pth (COG0193), PrfA (COG0216), Tsf (COG0264), InfC (COG0290), InfA (COG0361), InfB (COG0532), PrfB (COG1186), eRF1 (COG1503), GCD7 (COG1601), TIF6 (COG1976), SelB (COG3276), PrfC (COG4108), TEF1 (COG5256)
